Organism: Methanobrevibacter olleyae. Proteins placed by automatic annotation (unreviewed entries).

Member: diphthine synthase (EC 2.1.1.98). Genes: dphB (YLM1_1219, A0A126R167)
  2-[(3S)-amino-3-carboxypropyl]-L-histidyl-[translation elongation factor 2] + 3 S-adenosyl-L-methionine = diphthine-[translation elongation factor 2] + 3 S-adenosyl-L-homocysteine + 3 H(+) [RHEA:36415]
Member: 2-(3-amino-3-carboxypropyl)histidine synthase (EC 2.5.1.108). Genes: YLM1_1511 (A0A126R1Z7)
  L-histidyl-[translation elongation factor 2] + S-adenosyl-L-methionine = 2-[(3S)-amino-3-carboxypropyl]-L-histidyl-[translation elongation factor 2] + S-methyl-5'-thioadenosine + H(+) [RHEA:36783]

Pathway: peptidyl-diphthamide biosynthesis (protein modification) in Methanobrevibacter olleyae.
